Fatty acid beta-oxidation in Cecembia rubra

Class: Lipid metabolism. Proteins placed by automatic annotation (unreviewed entries).

Member: 3-hydroxyacyl-CoA dehydrogenase (EC 1.1.1.35). Genes: CLV48_107135 (A0A2P8E1X3)
  a (3S)-3-hydroxyacyl-CoA + NAD(+) = a 3-oxoacyl-CoA + NADH + H(+) [RHEA:22432]
